MapMan bin: Protein homeostasis > ubiquitin-proteasome system > ubiquitin-fold protein deconjugation > RUB deconjugation > COP9 signalosome complex > component CSN4
Species: Cucumis sativus
Database: MapMan bin assignment (MapMan store resource 536)
Identifier: 19.2.3.3.1.4
Parent bin: Protein homeostasis > ubiquitin-proteasome system > ubiquitin-fold protein deconjugation > RUB deconjugation > COP9 signalosome complex

Genes assigned to this bin (1):
- csav3_3g045000
